Fatty acid biosynthesis - Rhizophagus irregularis
KEGG pathway rie00061
Organism: Rhizophagus irregularis (Eukaryotes > Fungi > Fungi incertae sedis > Mucoromycota)
Projected from a reference pathway through KEGG orthologs, so not all of it need apply to this organism.
Class: Metabolism > Lipid metabolism

Reactions:
  Acetyl-[acyl-carrier protein] + Malonyl-[acyl-carrier protein] => Acetoacetyl-[acp]. Acetyl-[acyl-carrier protein] + Malonyl-[acyl-carrier protein] <=> Acetoacetyl-[acp] + CO2 + Acyl-carrier protein (R04355, EC 2.3.1.179). Catalysed by 3-oxoacyl-[acyl-carrier-protein] synthase II: OCT59_008240.
  Acetoacetyl-[acp] <=> (3R)-3-Hydroxybutanoyl-[acyl-carrier protein]. (3R)-3-Hydroxybutanoyl-[acyl-carrier protein] + NADP+ <=> Acetoacetyl-[acp] + NADPH + H+ (R04533, EC 1.1.1.-). Catalysed by carbonyl reductase 4 / 3-oxoacyl-[acyl-carrier protein] reductase beta subunit: OCT59_002589.
  Butyryl-[acp] + Malonyl-[acyl-carrier protein] => 3-Oxohexanoyl-[acp]. Butyryl-[acp] + Malonyl-[acyl-carrier protein] <=> 3-Oxohexanoyl-[acp] + CO2 + Acyl-carrier protein (R04952, EC 2.3.1.179). Catalysed by 3-oxoacyl-[acyl-carrier-protein] synthase II: OCT59_008240.
  3-Oxohexanoyl-[acp] <=> (3R)-3-Hydroxyhexanoyl-[acyl-carrier protein]. (3R)-3-Hydroxyhexanoyl-[acyl-carrier protein] + NADP+ <=> 3-Oxohexanoyl-[acp] + NADPH + H+ (R04953, EC 1.1.1.-). Catalysed by carbonyl reductase 4 / 3-oxoacyl-[acyl-carrier protein] reductase beta subunit: OCT59_002589.
  Hexanoyl-[acp] + Malonyl-[acyl-carrier protein] => 3-Oxooctanoyl-[acp]. Hexanoyl-[acp] + Malonyl-[acyl-carrier protein] <=> 3-Oxooctanoyl-[acp] + CO2 + Acyl-carrier protein (R04957, EC 2.3.1.179). Catalysed by 3-oxoacyl-[acyl-carrier-protein] synthase II: OCT59_008240.
  3-Oxooctanoyl-[acp] <=> (3R)-3-Hydroxyoctanoyl-[acyl-carrier protein]. (3R)-3-Hydroxyoctanoyl-[acyl-carrier protein] + NADP+ <=> 3-Oxooctanoyl-[acp] + NADPH + H+ (R04536, EC 1.1.1.-). Catalysed by carbonyl reductase 4 / 3-oxoacyl-[acyl-carrier protein] reductase beta subunit: OCT59_002589.
  Octanoyl-[acp] + Malonyl-[acyl-carrier protein] => 3-Oxodecanoyl-[acp]. Octanoyl-[acp] + Malonyl-[acyl-carrier protein] <=> 3-Oxodecanoyl-[acp] + CO2 + Acyl-carrier protein (R04960, EC 2.3.1.179). Catalysed by 3-oxoacyl-[acyl-carrier-protein] synthase II: OCT59_008240.
  3-Oxodecanoyl-[acp] <=> (3R)-3-Hydroxydecanoyl-[acyl-carrier protein]. (3R)-3-Hydroxydecanoyl-[acyl-carrier protein] + NADP+ <=> 3-Oxodecanoyl-[acp] + NADPH (R04534, EC 1.1.1.-). Catalysed by carbonyl reductase 4 / 3-oxoacyl-[acyl-carrier protein] reductase beta subunit: OCT59_002589.
  Decanoyl-[acp] + Malonyl-[acyl-carrier protein] => 3-Oxododecanoyl-[acp]. Decanoyl-[acp] + Malonyl-[acyl-carrier protein] <=> 3-Oxododecanoyl-[acp] + CO2 + Acyl-carrier protein (R04963, EC 2.3.1.179). Catalysed by 3-oxoacyl-[acyl-carrier-protein] synthase II: OCT59_008240.
  3-Oxododecanoyl-[acp] <=> (3R)-3-Hydroxydodecanoyl-[acyl-carrier protein]. (3R)-3-Hydroxydodecanoyl-[acyl-carrier protein] + NADP+ <=> 3-Oxododecanoyl-[acp] + NADPH + H+ (R04964, EC 1.1.1.-). Catalysed by carbonyl reductase 4 / 3-oxoacyl-[acyl-carrier protein] reductase beta subunit: OCT59_002589.
  Dodecanoyl-[acyl-carrier protein] + Malonyl-[acyl-carrier protein] => 3-Oxotetradecanoyl-[acp]. Dodecanoyl-[acyl-carrier protein] + Malonyl-[acyl-carrier protein] <=> 3-Oxotetradecanoyl-[acp] + CO2 + Acyl-carrier protein (R04726, EC 2.3.1.179). Catalysed by 3-oxoacyl-[acyl-carrier-protein] synthase II: OCT59_008240.
  3-Oxotetradecanoyl-[acp] <=> (3R)-3-Hydroxytetradecanoyl-[acyl-carrier protein]. (3R)-3-Hydroxytetradecanoyl-[acyl-carrier protein] + NADP+ <=> 3-Oxotetradecanoyl-[acp] + NADPH + H+ (R04566, EC 1.1.1.-). Catalysed by carbonyl reductase 4 / 3-oxoacyl-[acyl-carrier protein] reductase beta subunit: OCT59_002589.
  Tetradecanoyl-[acp] + Malonyl-[acyl-carrier protein] => 3-Oxohexadecanoyl-[acp]. Tetradecanoyl-[acp] + Malonyl-[acyl-carrier protein] <=> 3-Oxohexadecanoyl-[acp] + CO2 + Acyl-carrier protein (R04968, EC 2.3.1.179). Catalysed by 3-oxoacyl-[acyl-carrier-protein] synthase II: OCT59_008240.
  3-Oxohexadecanoyl-[acp] <=> (3R)-3-Hydroxypalmitoyl-[acyl-carrier protein]. (3R)-3-Hydroxypalmitoyl-[acyl-carrier protein] + NADP+ <=> 3-Oxohexadecanoyl-[acp] + NADPH + H+ (R04543, EC 1.1.1.-). Catalysed by carbonyl reductase 4 / 3-oxoacyl-[acyl-carrier protein] reductase beta subunit: OCT59_002589.
  Acetyl-CoA <=> Malonyl-CoA. ATP + Acetyl-CoA + HCO3- <=> ADP + Orthophosphate + Malonyl-CoA (R00742, EC 6.4.1.2). Catalysed by acetyl-CoA carboxylase / biotin carboxylase 1: OCT59_029816.
  Acyl-[acyl-carrier protein] + Malonyl-[acyl-carrier protein] => 3-Oxoacyl-[acyl-carrier protein]. Acyl-[acyl-carrier protein] + Malonyl-[acyl-carrier protein] <=> 3-Oxoacyl-[acyl-carrier protein] + CO2 + Acyl-carrier protein (R02768, EC 2.3.1.179). Catalysed by 3-oxoacyl-[acyl-carrier-protein] synthase II: OCT59_008240.
  3-Oxoacyl-[acyl-carrier protein] <=> (3R)-3-Hydroxyacyl-[acyl-carrier protein]. (3R)-3-Hydroxyacyl-[acyl-carrier protein] + NADP+ <=> 3-Oxoacyl-[acyl-carrier protein] + NADPH + H+ (R02767, EC 1.1.1.-). Catalysed by carbonyl reductase 4 / 3-oxoacyl-[acyl-carrier protein] reductase beta subunit: OCT59_002589.
  Hexadecanoyl-[acp] + Malonyl-[acyl-carrier protein] => 3-Oxostearoyl-[acp]. Hexadecanoyl-[acp] + Malonyl-[acyl-carrier protein] <=> 3-Oxostearoyl-[acp] + Acyl-carrier protein + CO2 (R07762, EC 2.3.1.179). Catalysed by 3-oxoacyl-[acyl-carrier-protein] synthase II: OCT59_008240.
